# spermatic cord torsion

Organism: Mus musculus
Source: Rat Genome Database disease ontology annotations
Evidence codes: ISO sequence orthology

The twisting of the SPERMATIC CORD due to an anatomical abnormality that left the TESTIS mobile and dangling in the SCROTUM. The initial effect of testicular torsion is obstruction of venous return. Depending on the duration and degree of cord rotation, testicular symptoms range from EDEMA to interrupted arterial flow and testicular pain. If blood flow to testis is absent for 4 to 6 h, SPERMATOGENESIS may be permanently lost.

Genes annotated directly (3):
- Casp3 (caspase 3): ISO PMID:29250764
- Gpx3 (glutathione peroxidase 3): treatment, ISO PMID:24440694
- mt-Tk (tRNA lysine, mitochondrial): ISO from ClinVar PMID:12784281

Identifier: DOID:11996
Synonyms: spermatic cord torsions; testicular torsion; testicular torsions; torsion of testicle; torsion of testicular cord; torsion of testis
Parent terms: is a testicular disease; is a male reproductive system disease
